Beta-alanine betaine biosynthesis

Organism: Citrus sinensis
Source: Plant Reactome R-CSI-1119528; GO: amino-acid betaine biosynthetic process (GO:0006578)

Inferred computationally, by protein orthology, from the curated rice pathway; names of forms and residue numbers follow that pathway's proteins.

Part of: Amino acid biosynthesis

Steps in order:

(1) Beta-alanine methylation
Inputs: AdoMet + b-Ala
Outputs: N-methyl-beta-alanine + AdoHcy
Location: cytosol
Catalyst: Homologues of O-methyltransferase, amine N-methyltransferase activity (EC 2.1.1.49)
Where:
  AdoMet = S-adenosyl-L-methionine zwitterion
  b-Ala = beta-alanine zwitterion
  AdoHcy = S-adenosyl-L-homocysteine zwitterion
  Homologues of O-methyltransferase = any of orange1.1g025363m, orange1.1g041308m, orange1.1g043063m, orange1.1g037818m, orange1.1g021707m
Follows, from another pathway: Conversion of 3-aminopropionaldehyde to beta-alanine (in Beta-alanine biosynthesis I)
Leads to: step 2

(2) N-methyl-beta-alanine methylation
Inputs: N-methyl-beta-alanine + AdoMet
Outputs: N,N-dimethyl-beta-alanine + AdoHcy
Location: cytosol
Leads to: step 3

(3) beta-alanine-betaine biosynthesis
Inputs: N,N-dimethyl-beta-alanine + AdoMet
Outputs: beta-alanine betaine + AdoHcy
Location: cytosol

Participating genes (5): orange1.1g021707m, orange1.1g025363m, orange1.1g037818m, orange1.1g041308m, orange1.1g043063m